# Glutathione metabolism - Ochotona curzoniae (black-lipped pika)
KEGG pathway ocz00480
Organism: Ochotona curzoniae (black-lipped pika) (Eukaryotes > Animals > Mammals > Lagomorpha)
Derived from the reference map by orthology, which does not show that the pathway is active here.
Class: Metabolism > Metabolism of other amino acids

Glutathione biosynthesis, glutamate => glutathione (module M00118, complete in this genome):
(1) L-Glutamate => gamma-L-Glutamyl-L-cysteine. ATP + L-Glutamate + L-Cysteine <=> ADP + Orthophosphate + gamma-L-Glutamyl-L-cysteine (R00894, EC 6.3.2.2). Catalysed by glutamate---cysteine ligase catalytic subunit: GCLC (121158679); glutamate---cysteine ligase regulatory subunit: GCLM (121168366).
(2) gamma-L-Glutamyl-L-cysteine => Glutathione. ATP + gamma-L-Glutamyl-L-cysteine + Glycine <=> ADP + Orthophosphate + Glutathione (R00497, EC 6.3.2.3). Catalysed by glutathione synthase: GSS (121157387).

Further reactions:
gamma-L-Glutamyl-L-cysteine => L-Cysteine + 5-Oxoproline. gamma-L-Glutamyl-L-cysteine <=> 5-Oxoproline + L-Cysteine (R02743, EC 4.3.2.9). Catalysed by gamma-glutamylcyclotransferase: GGCT (121145826).
5-Oxoproline => L-Glutamate. ATP + 5-Oxoproline + 2 H2O <=> ADP + Orthophosphate + L-Glutamate (R00251, EC 3.5.2.9). Catalysed by 5-oxoprolinase (ATP-hydrolysing): OPLAH (121163906).
NADPH + Glutathione disulfide => NADP+ + Glutathione. 2 Glutathione + NADP+ <=> Glutathione disulfide + NADPH + H+ (R00115, EC 1.8.1.7). Catalysed by glutathione reductase (NADPH): GSR (121165551).
Glutathione => Glutathione disulfide. Hydrogen peroxide + 2 Glutathione <=> Glutathione disulfide + 2 H2O (R00274, EC 1.11.1.9). Catalysed by glutathione peroxidase: GPX1 (121165702).
Glutathione => Cys-Gly + L-Glutamate. Glutathione + H2O <=> Cys-Gly + L-Glutamate (R00494, EC 3.4.19.13). Catalysed by gamma-glutamyltranspeptidase / glutathione hydrolase: GGT7 (121157389), GGT6 (121170270); gamma-glutamyltranspeptidase / glutathione hydrolase / leukotriene-C4 hydrolase: GGT5 (121171995), 121172075.
Cys-Gly => Glycine + L-Cysteine. Cys-Gly + H2O <=> L-Cysteine + Glycine (R00899, EC 3.4.11.1, 3.4.11.2). Catalysed by aminopeptidase N: 121148807, 121148838, 121156631, 121168255, 121168256; cytosol aminopeptidase: LAP3 (121146533).
Glutathione + L-Amino acid => (5-L-Glutamyl)-L-amino acid + Cys-Gly. Glutathione + L-Amino acid <=> Cys-Gly + (5-L-Glutamyl)-L-amino acid (R01262, EC 2.3.2.2). Catalysed by gamma-glutamyltranspeptidase / glutathione hydrolase: GGT7, GGT6; gamma-glutamyltranspeptidase / glutathione hydrolase / leukotriene-C4 hydrolase: GGT5, 121172075.
(5-L-Glutamyl)-L-amino acid <=> 5-Oxoproline + L-Amino acid (R03749, EC 4.3.2.9). Catalysed by gamma-glutamylcyclotransferase: GGCT.
Glutathione => Glutathione disulfide. Insulin + 2 Glutathione <=> Reduced insulin + Glutathione disulfide (R02824, EC 1.8.4.2). Catalysed by protein-disulfide reductase (glutathione): TXNDC12 (121155281).
RX + Glutathione => R-S-Glutathione. RX + Glutathione <=> Halide + R-S-Glutathione (R03522, EC 2.5.1.18). Catalysed by prostaglandin-H2 D-isomerase / glutathione transferase: HPGDS (121147481), 121166315; glutathione S-transferase P: GSTP1 (121150042); glutathione transferase: LANCL1 (121159447).
R-S-Glutathione => R-S-Cysteinylglycine + L-Glutamate. R-S-Glutathione + H2O <=> R-S-Cysteinylglycine + L-Glutamate (R03916, EC 2.3.2.2). Catalysed by gamma-glutamyltranspeptidase / glutathione hydrolase: GGT7, GGT6; gamma-glutamyltranspeptidase / glutathione hydrolase / leukotriene-C4 hydrolase: GGT5, 121172075.
R-S-Cysteinylglycine => S-Substituted L-cysteine + Glycine. R-S-Cysteinylglycine + H2O <=> S-Substituted L-cysteine + Glycine (R04951, EC 3.4.11.1, 3.4.11.2). Catalysed by aminopeptidase N: 121148807, 121148838, 121156631, 121168255, 121168256; cytosol aminopeptidase: LAP3.
Glutathione => Glutathione disulfide. Protein dithiol + Glutathione disulfide <=> Protein disulfide + 2 Glutathione (R03915, EC 1.8.4.2). Catalysed by protein-disulfide reductase (glutathione): TXNDC12.
Glutathione <=> Cys-Gly + 5-Oxoproline (R11861, EC 4.3.2.7). Catalysed by glutathione-specific gamma-glutamylcyclotransferase: CHAC1 (121148924), CHAC2 (121165190).
Glutathione => Glutathione disulfide. 2 Glutathione + ROOH <=> Glutathione disulfide + H2O + ROH (R12578, EC 1.11.1.27). Catalysed by peroxiredoxin 6: PRDX6 (121159289), 121160981.
Spermidine => Spermine. S-Adenosylmethioninamine + Spermidine <=> 5'-Methylthioadenosine + Spermine (R02869, EC 2.5.1.22). Catalysed by spermine synthase: SMS (121169690).
Tryparedoxin => Tryparedoxin disulfide. 2'-Deoxyribonucleoside diphosphate + Tryparedoxin disulfide + H2O <=> Ribonucleoside diphosphate + Tryparedoxin (R08363, EC 1.17.4.1). Catalysed by ribonucleoside-diphosphate reductase subunit M1: RRM1 (121145339); ribonucleoside-diphosphate reductase subunit M2: RRM2B (121151327), RRM2 (121164678).
Trypanothione => Trypanothione disulfide. 2'-Deoxyribonucleoside diphosphate + Trypanothione disulfide + H2O <=> Ribonucleoside diphosphate + Trypanothione (R08364, EC 1.17.4.1). Catalysed by ribonucleoside-diphosphate reductase subunit M1: RRM1; ribonucleoside-diphosphate reductase subunit M2: RRM2B, RRM2.
NADP+ => NADPH. Isocitrate + NADP+ <=> 2-Oxoglutarate + CO2 + NADPH + H+ (R00267, EC 1.1.1.42). Catalysed by isocitrate dehydrogenase: IDH2 (121148885), IDH1 (121159436), 121166305.
NADP+ => NADPH. 6-Phospho-D-gluconate + NADP+ <=> D-Ribulose 5-phosphate + CO2 + NADPH + H+ (R01528, EC 1.1.1.44). Catalysed by 6-phosphogluconate dehydrogenase: PGD (121161484).
NADP+ => NADPH. beta-D-Glucose 6-phosphate + NADP+ <=> D-Glucono-1,5-lactone 6-phosphate + NADPH + H+ (R02736, EC 1.1.1.363, 1.1.1.49). Catalysed by glucose-6-phosphate 1-dehydrogenase: G6PD (121152522).
L-Ornithine => Putrescine. L-Ornithine <=> Putrescine + CO2 (R00670, EC 4.1.1.17). Catalysed by ornithine decarboxylase: ODC1 (121164680).
Putrescine => Spermidine. S-Adenosylmethioninamine + Putrescine <=> 5'-Methylthioadenosine + Spermidine (R01920, EC 2.5.1.16). Catalysed by spermidine synthase: SRM (121161356).
Cadaverine => Aminopropylcadaverine. S-Adenosylmethioninamine + Cadaverine <=> 5'-Methylthioadenosine + Aminopropylcadaverine (R08359, EC 2.5.1.16). Catalysed by spermidine synthase: SRM.

Modules complete in this genome:
Glutathione biosynthesis, glutamate => glutathione (M00118)
